# beta-Lactam resistance - Listeria grayi
KEGG pathway lgz01501
Organism: Listeria grayi (Prokaryotes > Bacteria > Bacilli > Listeria)
Derived from the reference map by orthology, which does not show that the pathway is active here.
Class: Human Diseases > Drug resistance: antimicrobial

## Interactions and regulation (reference wiring, genes placed by orthology)
- Key: -> activation, -| inhibition, => induced expression, =| repressed expression, --- binding, -+- dissociation, ..> indirect effect, -/- lost interaction, ... state change.
- NCTC10812_00095 [penP] -| beta-Lactam antibiotics
- beta-Lactam antibiotics -| ponA_1; ponA_2; bmrA_1
- beta-Lactam antibiotics -> oppA_6 group (oppA_6, oppA_4, oppA_2, oppA_1, oppA_5, oppA_8, oppB_2, oppB_1, oppC_2, oppC_1, gsiA_6, gsiA_4, gsiA_5, gsiA_3) (indirect effect)

## Genes
- oppA_6 (NCTC10812_02267): Stage 0 sporulation protein KA [K15580]
- oppA_4 (NCTC10812_02105): Stage 0 sporulation protein KA [K15580]
- oppA_2 (NCTC10812_00556): Stage 0 sporulation protein KA [K15580]
- oppA_1 (NCTC10812_00096): Periplasmic oligopeptide-binding protein precursor [K15580]
- oppA_5 (NCTC10812_02178): Stage 0 sporulation protein KA [K15580]
- oppA_8 (NCTC10812_02713): Periplasmic oligopeptide-binding protein precursor [K15580]
- oppB_2 (NCTC10812_02266): Oligopeptide transport system permease protein oppB [K15581]
- oppB_1 (NCTC10812_02177): Oligopeptide transport system permease protein oppB [K15581]
- oppC_2 (NCTC10812_02265): Oligopeptide transport system permease protein oppC [K15582]
- oppC_1 (NCTC10812_02176): Oligopeptide transport system permease protein oppC [K15582]
- gsiA_6 (NCTC10812_02263): Glutathione import ATP-binding protein GsiA [K15583]
- gsiA_4 (NCTC10812_02175): Glutathione import ATP-binding protein GsiA [K15583]
- gsiA_5 (NCTC10812_02262): Glutathione import ATP-binding protein GsiA [K10823]
- gsiA_3 (NCTC10812_02174): Glutathione import ATP-binding protein GsiA [K10823]
- NCTC10812_00095: Uncharacterised protein [K17836; EC 3.5.2.6]
- bmrA_1 (NCTC10812_00054): Multidrug resistance ABC transporter ATP-binding/permease protein BmrA [K18104; EC 7.6.2.2]
- ponA_1 (NCTC10812_00924): Penicillin-binding protein 1A/1B [K05366; EC 2.4.99.28, 3.4.16.4]
- ponA_2 (NCTC10812_02207): Penicillin-binding protein 1A/1B [K12555; EC 2.4.99.28, 3.4.16.4]
